A KEGG organism pathway
Organism: Pseudoalteromonas tetraodonis (Prokaryotes > Bacteria > other Gammaproteobacteria > Pseudoalteromonas)
Derived from the reference map by orthology, which does not show that the pathway is active here.

[Reaction sequence 1]
1. L-Glutamate => gamma-L-Glutamyl-L-cysteine. ATP + L-Glutamate + L-Cysteine <=> ADP + Orthophosphate + gamma-L-Glutamyl-L-cysteine (R00894, EC 6.3.2.2). Catalysed by glutamate---cysteine ligase: gshA (PTET_a1142).
2. gamma-L-Glutamyl-L-cysteine => Glutathione. ATP + gamma-L-Glutamyl-L-cysteine + Glycine <=> ADP + Orthophosphate + Glutathione (R00497, EC 6.3.2.3). Catalysed by glutathione synthase: gshB (PTET_a2944).

[Further reactions]
5-Oxoproline => L-Glutamate. ATP + 5-Oxoproline + 2 H2O <=> ADP + Orthophosphate + L-Glutamate (R00251, EC 3.5.2.9). Catalysed by 5-oxoprolinase (ATP-hydrolysing) subunit A: PTET_b0089; 5-oxoprolinase (ATP-hydrolysing) subunit B: PTET_a1724; 5-oxoprolinase (ATP-hydrolysing) subunit C: PTET_a1722.
NADPH + Glutathione disulfide => NADP+ + Glutathione. 2 Glutathione + NADP+ <=> Glutathione disulfide + NADPH + H+ (R00115, EC 1.8.1.7). Catalysed by glutathione reductase (NADPH): gor (PTET_a0445).
Glutathione => Glutathione disulfide. Hydrogen peroxide + 2 Glutathione <=> Glutathione disulfide + 2 H2O (R00274, EC 1.11.1.9). Catalysed by glutathione peroxidase: PTET_a0065, PTET_a0574, PTET_a2023.
Glutathione => Cys-Gly + L-Glutamate. Glutathione + H2O <=> Cys-Gly + L-Glutamate (R00494, EC 3.4.19.13). Catalysed by gamma-glutamyltranspeptidase / glutathione hydrolase: ggt (PTET_a1790), ggt (PTET_a2467).
Cys-Gly => Glycine + L-Cysteine. Cys-Gly + H2O <=> L-Cysteine + Glycine (R00899, EC 3.4.11.1, 3.4.11.2, 3.4.11.23). Catalysed by leucyl aminopeptidase: pepA (PTET_a0703), pepA (PTET_a0741), pepA (PTET_a1762), pepA (PTET_b0472); aminopeptidase N: pepN (PTET_a1900); PepB aminopeptidase: pepB (PTET_a2793).
Glutathione + L-Amino acid => (5-L-Glutamyl)-L-amino acid + Cys-Gly. Glutathione + L-Amino acid <=> Cys-Gly + (5-L-Glutamyl)-L-amino acid (R01262, EC 2.3.2.2). Catalysed by gamma-glutamyltranspeptidase / glutathione hydrolase: ggt.
RX + Glutathione => R-S-Glutathione. RX + Glutathione <=> Halide + R-S-Glutathione (R03522, EC 2.5.1.18). Catalysed by glutathione S-transferase: gst (PTET_a0633), PTET_b0191.
R-S-Glutathione => R-S-Cysteinylglycine + L-Glutamate. R-S-Glutathione + H2O <=> R-S-Cysteinylglycine + L-Glutamate (R03916, EC 2.3.2.2). Catalysed by gamma-glutamyltranspeptidase / glutathione hydrolase: ggt.
R-S-Cysteinylglycine => S-Substituted L-cysteine + Glycine. R-S-Cysteinylglycine + H2O <=> S-Substituted L-cysteine + Glycine (R04951, EC 3.4.11.1, 3.4.11.2, 3.4.11.23). Catalysed by leucyl aminopeptidase: pepA; aminopeptidase N: pepN; PepB aminopeptidase: pepB.
Glutathione => Glutathione disulfide. 2 Glutathione + ROOH <=> Glutathione disulfide + H2O + ROH (R12578, EC 1.11.1.27). Catalysed by glutathione-dependent peroxiredoxin: PTET_a2606; glutaredoxin/glutathione-dependent peroxiredoxin: PTET_a3069.
NADP+ => NADPH. Isocitrate + NADP+ <=> 2-Oxoglutarate + CO2 + NADPH + H+ (R00267, EC 1.1.1.42). Catalysed by isocitrate dehydrogenase: icd (PTET_a1507), icd (PTET_a1947).
NADP+ => NADPH. 6-Phospho-D-gluconate + NADP+ <=> D-Ribulose 5-phosphate + CO2 + NADPH + H+ (R01528, EC 1.1.1.44). Catalysed by 6-phosphogluconate dehydrogenase: gnd (PTET_a1672).
NADP+ => NADPH. beta-D-Glucose 6-phosphate + NADP+ <=> D-Glucono-1,5-lactone 6-phosphate + NADPH + H+ (R02736, EC 1.1.1.363, 1.1.1.49). Catalysed by glucose-6-phosphate 1-dehydrogenase: zwf (PTET_a2163).
Putrescine => Spermidine. S-Adenosylmethioninamine + Putrescine <=> 5'-Methylthioadenosine + Spermidine (R01920, EC 2.5.1.16). Catalysed by spermidine synthase: speE (PTET_a0043), speE (PTET_a3308), speE (PTET_b0051).
Cadaverine => Aminopropylcadaverine. S-Adenosylmethioninamine + Cadaverine <=> 5'-Methylthioadenosine + Aminopropylcadaverine (R08359, EC 2.5.1.16). Catalysed by spermidine synthase: speE.

This pathway is Glutathione metabolism - Pseudoalteromonas tetraodonis.
KEGG pathway ptd00480
Class: Metabolism > Metabolism of other amino acids

[Modules complete in this genome]
Glutathione biosynthesis, glutamate => glutathione (M00118)
